A KEGG organism pathway
Organism: Flavobacterium gilvum (Prokaryotes > Bacteria > Bacteroidota > Flavobacterium)
Genes are placed on KEGG's reference pathway by orthology. The organism may not use every step.

## Reactions
  (S)-3-Hydroxyhexadecanoyl-CoA <=> 3-Oxopalmitoyl-CoA. (S)-3-Hydroxyhexadecanoyl-CoA + NAD+ <=> 3-Oxopalmitoyl-CoA + NADH + H+ (R04737, EC 1.1.1.35). Catalysed by 3-hydroxyacyl-CoA dehydrogenase: EM308_10310.
  3-Oxopalmitoyl-CoA <=> Tetradecanoyl-CoA + Acetyl-CoA. Tetradecanoyl-CoA + Acetyl-CoA <=> CoA + 3-Oxopalmitoyl-CoA (R03991, EC 2.3.1.16). Catalysed by acetyl-CoA acyltransferase: EM308_10300.
  (S)-3-Hydroxytetradecanoyl-CoA <=> 3-Oxotetradecanoyl-CoA. (S)-3-Hydroxytetradecanoyl-CoA + NAD+ <=> 3-Oxotetradecanoyl-CoA + NADH (R04739, EC 1.1.1.35). Catalysed by 3-hydroxyacyl-CoA dehydrogenase: EM308_10310.
  3-Oxotetradecanoyl-CoA <=> Lauroyl-CoA + Acetyl-CoA. Lauroyl-CoA + Acetyl-CoA <=> CoA + 3-Oxotetradecanoyl-CoA (R03858, EC 2.3.1.16). Catalysed by acetyl-CoA acyltransferase: EM308_10300.
  (S)-3-Hydroxydodecanoyl-CoA <=> 3-Oxododecanoyl-CoA. (S)-3-Hydroxydodecanoyl-CoA + NAD+ <=> 3-Oxododecanoyl-CoA + NADH + H+ (R04741, EC 1.1.1.35). Catalysed by 3-hydroxyacyl-CoA dehydrogenase: EM308_10310.
  3-Oxododecanoyl-CoA <=> Decanoyl-CoA + Acetyl-CoA. Decanoyl-CoA + Acetyl-CoA <=> CoA + 3-Oxododecanoyl-CoA (R04742, EC 2.3.1.16). Catalysed by acetyl-CoA acyltransferase: EM308_10300.
  (S)-Hydroxydecanoyl-CoA <=> 3-Oxodecanoyl-CoA. (S)-Hydroxydecanoyl-CoA + NAD+ <=> 3-Oxodecanoyl-CoA + NADH + H+ (R04743, EC 1.1.1.35). Catalysed by 3-hydroxyacyl-CoA dehydrogenase: EM308_10310.
  3-Oxodecanoyl-CoA <=> Octanoyl-CoA + Acetyl-CoA. Octanoyl-CoA + Acetyl-CoA <=> CoA + 3-Oxodecanoyl-CoA (R03778, EC 2.3.1.16). Catalysed by acetyl-CoA acyltransferase: EM308_10300.
  (S)-3-Hydroxyoctanoyl-CoA <=> 3-Oxooctanoyl-CoA. (S)-3-Hydroxyoctanoyl-CoA + NAD+ <=> 3-Oxooctanoyl-CoA + NADH + H+ (R04745, EC 1.1.1.35). Catalysed by 3-hydroxyacyl-CoA dehydrogenase: EM308_10310.
  3-Oxooctanoyl-CoA <=> Hexanoyl-CoA + Acetyl-CoA. Hexanoyl-CoA + Acetyl-CoA <=> CoA + 3-Oxooctanoyl-CoA (R04747, EC 2.3.1.16). Catalysed by acetyl-CoA acyltransferase: EM308_10300.
  (S)-Hydroxyhexanoyl-CoA <=> 3-Oxohexanoyl-CoA. (S)-Hydroxyhexanoyl-CoA + NAD+ <=> 3-Oxohexanoyl-CoA + NADH + H+ (R04748, EC 1.1.1.35). Catalysed by 3-hydroxyacyl-CoA dehydrogenase: EM308_10310.
  3-Oxohexanoyl-CoA <=> Butanoyl-CoA + Acetyl-CoA. Acetyl-CoA + Butanoyl-CoA <=> CoA + 3-Oxohexanoyl-CoA (R01177, EC 2.3.1.16, 2.3.1.9). Catalysed by acetyl-CoA C-acetyltransferase: EM308_13690; acetyl-CoA acyltransferase: EM308_10300.
  (S)-3-Hydroxybutanoyl-CoA <=> Acetoacetyl-CoA. (S)-3-Hydroxybutanoyl-CoA + NAD+ <=> Acetoacetyl-CoA + NADH + H+ (R01975, EC 1.1.1.35). Catalysed by 3-hydroxyacyl-CoA dehydrogenase: EM308_10310.
  Acetoacetyl-CoA <=> Acetyl-CoA. 2 Acetyl-CoA <=> CoA + Acetoacetyl-CoA (R00238, EC 2.3.1.16, 2.3.1.9). Catalysed by acetyl-CoA C-acetyltransferase: EM308_13690; acetyl-CoA acyltransferase: EM308_10300.
  Hexadecanoic acid <=> Palmitoyl-CoA. ATP + Hexadecanoic acid + CoA <=> AMP + Palmitoyl-CoA + Diphosphate (R01280, EC 6.2.1.3). Catalysed by long-chain-fatty-acid---CoA ligase: EM308_10320.
  Glutaryl-CoA => Crotonoyl-CoA. Glutaryl-CoA + FAD <=> FADH2 + Crotonoyl-CoA + CO2 (R02487, EC 1.3.8.6). Catalysed by glutaryl-CoA dehydrogenase: EM308_02405.
  Aldehyde <=> Fatty acid. Aldehyde + NAD+ + H2O <=> Fatty acid + NADH + H+ (R00631, EC 1.2.1.3). Catalysed by aldehyde dehydrogenase (NAD+): EM308_13980.

The pathway described above: Fatty acid degradation - Flavobacterium gilvum
KEGG pathway fgl00071
Class: Metabolism > Lipid metabolism

## Modules complete in this genome
  beta-Oxidation, acyl-CoA synthesis (M00086)
